MapMan bin: DNA damage response > nucleotide excision repair (NER) > global genome nucleotide excision repair (GG-NER) > UV-damaged DNA-binding protein (UV-DDB) heterodimer > component DDB2
Species: Citrus clementina
Database: MapMan bin assignment (PLAZA 5.0)
Identifier: 14.6.1.3.2
Parent bin: DNA damage response > nucleotide excision repair (NER) > global genome nucleotide excision repair (GG-NER) > UV-damaged DNA-binding protein (UV-DDB) heterodimer

Genes assigned to this bin (1):
- LOC18033635 (protein DAMAGED DNA-BINDING 2)
